Protein lipoylation via exogenous pathway in Petrimonas mucosa

Class: Protein modification. Proteins placed by automatic annotation (unreviewed entries).

Sub-pathway: protein N(6)-(lipoyl)lysine from lipoate
Step 1 of 2: lipoate--protein ligase (EC 6.3.1.20). Genes: lplJ3 (ING2E5A_2301, A0A1G4G9E3)
  L-lysyl-[lipoyl-carrier protein] + (R)-lipoate + ATP = N(6)-[(R)-lipoyl]-L-lysyl-[lipoyl-carrier protein] + AMP + diphosphate + H(+) [RHEA:49288]

Not placed at a step:
Other members. Genes: lplJ1 (ING2E5A_1165, A0A1G4G618)
